Regulon: ORGLA07G0041600 targets (part 2 of 3)
Species: Oryza glaberrima
Database: PlantRegMap

Genes with the motif in their promoter, continued:
EPlOGLG00000018064, EPlOGLG00000031352, ORGLA11G0054300, EPlOGLG00000035275, EPlOGLG00000012642, ORGLA09G0172200, EPlOGLG00000040587, EPlOGLG00000022043, ORGLA02G0182900, EPlOGLG00000031869, EPlOGLG00000037487, EPlOGLG00000003689, ORGLA10G0090800, EPlOGLG00000032797, EPlOGLG00000002473, ORGLA08G0128500, ORGLA03G0389400, EPlOGLG00000008737, EPlOGLG00000039079, EPlOGLG00000015054, EPlOGLG00000013312, ORGLA11G0032000, ORGLA06G0115000, EPlOGLG00000018018, EPlOGLG00000003282,
ORGLA03G0374400, EPlOGLG00000033807, ORGLA07G0225300, EPlOGLG00000017053, ORGLA07G0244100, EPlOGLG00000037558, ORGLA05G0028100, EPlOGLG00000008250, EPlOGLG00000027795, EPlOGLG00000026403, ORGLA03G0351800, ORGLA11G0155500, EPlOGLG00000036991, ORGLA04G0153300, EPlOGLG00000019209, EPlOGLG00000003909, ORGLA05G0074400, EPlOGLG00000000902, ORGLA05G0200800, ORGLA09G0024400, EPlOGLG00000019283, EPlOGLG00000017882, EPlOGLG00000012190, ORGLA11G0172900, EPlOGLG00000027606,
ORGLA01G0165100, ORGLA11G0132000, ORGLA02G0154100, ORGLA01G0299400, EPlOGLG00000017384, ORGLA03G0282100, EPlOGLG00000015792, ORGLA05G0047900, EPlOGLG00000023050, EPlOGLG00000031170, EPlOGLG00000007707, ORGLA11G0072500, EPlOGLG00000035696, EPlOGLG00000003699, ORGLA12G0012400, ORGLA08G0018700, ORGLA10G0028700, EPlOGLG00000003600, ORGLA12G0065600, EPlOGLG00000037632, EPlOGLG00000008236, EPlOGLG00000001096, ORGLA03G0028600, EPlOGLG00000005187, EPlOGLG00000013227,
ORGLA02G0054000, ORGLA03G0285200, EPlOGLG00000037339, EPlOGLG00000039855, EPlOGLG00000031224, EPlOGLG00000036300, ORGLA05G0180800, ORGLA11G0213300, ORGLA02G0241500, ORGLA02G0293200, EPlOGLG00000006322, EPlOGLG00000004832, EPlOGLG00000038248, EPlOGLG00000025398, EPlOGLG00000011336, EPlOGLG00000040460, ORGLA11G0012400, ORGLA06G0229500, EPlOGLG00000002717, EPlOGLG00000019752, EPlOGLG00000012814, ORGLA01G0310400, EPlOGLG00000009694, ORGLA01G0282000, ORGLA02G0031600,
ORGLA11G0030300, EPlOGLG00000027565, ORGLA06G0103800, ORGLA02G0042700, EPlOGLG00000036473, EPlOGLG00000036762, ORGLA03G0100900, EPlOGLG00000008438, EPlOGLG00000019417, EPlOGLG00000015626, ORGLA03G0028400, EPlOGLG00000009731, ORGLA03G0019100, EPlOGLG00000036269, ORGLA07G0095200, ORGLA07G0119300, EPlOGLG00000025578, EPlOGLG00000003376, EPlOGLG00000006618, EPlOGLG00000026016, ORGLA01G0395500, EPlOGLG00000001085, EPlOGLG00000002959, EPlOGLG00000028916, EPlOGLG00000007695,
ORGLA02G0158400, EPlOGLG00000016672, ORGLA03G0281400, ORGLA07G0265200, EPlOGLG00000017787, EPlOGLG00000002629, EPlOGLG00000016807, EPlOGLG00000008330, EPlOGLG00000015139, EPlOGLG00000028567, EPlOGLG00000000669, ORGLA01G0021200, EPlOGLG00000032957, EPlOGLG00000040418, ORGLA03G0406500, EPlOGLG00000036006, EPlOGLG00000034743, ORGLA05G0057600, EPlOGLG00000035129, ORGLA12G0082500, ORGLA12G0027900, ORGLA06G0264000, ORGLA10G0108500, ORGLA10G0096400, ORGLA08G0003900,
ORGLA05G0173000, ORGLA09G0104000, EPlOGLG00000039839, ORGLA06G0284900, ORGLA10G0037900, ORGLA07G0149400, EPlOGLG00000001182, EPlOGLG00000002222, EPlOGLG00000024338, EPlOGLG00000039571, EPlOGLG00000005814, ORGLA02G0046400, ORGLA09G0127400, ORGLA01G0020200, EPlOGLG00000030945, EPlOGLG00000041062, EPlOGLG00000035309, ORGLA05G0105300, EPlOGLG00000010301, ORGLA04G0168600, EPlOGLG00000029796, ORGLA03G0188700, EPlOGLG00000013145, ORGLA02G0107700, ORGLA02G0016600,
EPlOGLG00000007103, ORGLA07G0065300, ORGLA09G0006900, EPlOGLG00000040401, EPlOGLG00000020085, EPlOGLG00000030874, EPlOGLG00000006242, EPlOGLG00000004741, EPlOGLG00000010303, ORGLA02G0359700, ORGLA07G0222900, ORGLA10G0081900, EPlOGLG00000012764, ORGLA10G0142200, EPlOGLG00000040697, EPlOGLG00000014524, ORGLA07G0070700, EPlOGLG00000006918, EPlOGLG00000009363, EPlOGLG00000026884, EPlOGLG00000038595, ORGLA04G0040400, EPlOGLG00000001464, EPlOGLG00000017073, ORGLA02G0360300,
ORGLA05G0149300, ORGLA04G0075900, EPlOGLG00000009639, EPlOGLG00000013888, ORGLA10G0011600, EPlOGLG00000035017, EPlOGLG00000003978, ORGLA03G0193600, EPlOGLG00000031175, ORGLA01G0273200, EPlOGLG00000037972, EPlOGLG00000023151, EPlOGLG00000003357, EPlOGLG00000018911, EPlOGLG00000037028, EPlOGLG00000027825, EPlOGLG00000035149, ORGLA05G0105500, EPlOGLG00000039780, EPlOGLG00000010458, EPlOGLG00000013912, EPlOGLG00000006085, ORGLA03G0070500, ORGLA12G0196700, ORGLA04G0212500,
EPlOGLG00000026239, ORGLA04G0011800, EPlOGLG00000023858, ORGLA05G0208100, EPlOGLG00000004311, ORGLA12G0149400, ORGLA03G0378700, EPlOGLG00000014919, EPlOGLG00000011578, EPlOGLG00000012987, ORGLA01G0370800, EPlOGLG00000034515, EPlOGLG00000002356, EPlOGLG00000013165, EPlOGLG00000005889, EPlOGLG00000036996, ORGLA05G0132200, ORGLA10G0040100, ORGLA07G0141400, EPlOGLG00000006096, EPlOGLG00000020709, EPlOGLG00000016400, EPlOGLG00000035440, EPlOGLG00000015720, ORGLA12G0108500,
EPlOGLG00000010965, EPlOGLG00000001474, EPlOGLG00000018548, EPlOGLG00000028329, ORGLA04G0195500, ORGLA02G0106600, EPlOGLG00000006241, ORGLA07G0187100, ORGLA02G0035800, EPlOGLG00000029851, EPlOGLG00000012706, EPlOGLG00000020732, EPlOGLG00000023221, EPlOGLG00000014611, EPlOGLG00000009997, ORGLA03G0256700, EPlOGLG00000020314, ORGLA01G0191800, EPlOGLG00000039202, ORGLA11G0173600, ORGLA03G0134000, ORGLA10G0138900, EPlOGLG00000022225, EPlOGLG00000016421, EPlOGLG00000028199,
EPlOGLG00000030697, EPlOGLG00000039560, EPlOGLG00000016436, EPlOGLG00000008072, ORGLA08G0216000, EPlOGLG00000003443, ORGLA09G0081700, ORGLA03G0409100, EPlOGLG00000040374, EPlOGLG00000005115, EPlOGLG00000034193, ORGLA01G0085900, EPlOGLG00000005516, ORGLA06G0115100, EPlOGLG00000037888, EPlOGLG00000004907, ORGLA10G0114900, ORGLA07G0256400, EPlOGLG00000007067, EPlOGLG00000002030, ORGLA07G0186500, EPlOGLG00000028733, EPlOGLG00000030240, EPlOGLG00000031784, ORGLA11G0051800,
ORGLA01G0266900, ORGLA03G0393200, EPlOGLG00000032729, EPlOGLG00000039471, EPlOGLG00000039162, ORGLA04G0183100, ORGLA01G0242600, EPlOGLG00000019298, EPlOGLG00000027031, ORGLA08G0107000, EPlOGLG00000023963, EPlOGLG00000022578, ORGLA04G0130400, EPlOGLG00000013150, EPlOGLG00000009627, EPlOGLG00000008680, EPlOGLG00000025048, EPlOGLG00000009913, ORGLA01G0286400, EPlOGLG00000027428, EPlOGLG00000024863, EPlOGLG00000029391, EPlOGLG00000010152, EPlOGLG00000039126, EPlOGLG00000022992,
ORGLA01G0268700, EPlOGLG00000017890, EPlOGLG00000029144, ORGLA01G0093000, EPlOGLG00000010909, EPlOGLG00000002460, ORGLA02G0218200, EPlOGLG00000025134, EPlOGLG00000009454, EPlOGLG00000032845, ORGLA01G0274500, ORGLA03G0160500, EPlOGLG00000037910, EPlOGLG00000012788, EPlOGLG00000031058, EPlOGLG00000006009, EPlOGLG00000029347, ORGLA06G0118900, ORGLA07G0075100, EPlOGLG00000015944, EPlOGLG00000027110, EPlOGLG00000005536, ORGLA04G0140800, EPlOGLG00000002348, EPlOGLG00000008374,
EPlOGLG00000035312, ORGLA07G0132600, ORGLA11G0007600, ORGLA08G0196000, EPlOGLG00000018099, EPlOGLG00000040286, EPlOGLG00000019035, EPlOGLG00000021969, EPlOGLG00000026428, EPlOGLG00000031111, ORGLA02G0158300, EPlOGLG00000027353, ORGLA01G0361400, ORGLA08G0185000, ORGLA06G0202000, ORGLA04G0176800, EPlOGLG00000029112, EPlOGLG00000005396, EPlOGLG00000017202, ORGLA02G0249800, EPlOGLG00000025078, EPlOGLG00000004836, EPlOGLG00000007955, EPlOGLG00000003242, ORGLA03G0298900,
EPlOGLG00000039500, ORGLA06G0224400, EPlOGLG00000029381, ORGLA01G0141300, EPlOGLG00000014225, EPlOGLG00000020142, EPlOGLG00000026923, EPlOGLG00000012614, ORGLA02G0316200, EPlOGLG00000010960, EPlOGLG00000005994, EPlOGLG00000009796, EPlOGLG00000010408, EPlOGLG00000037836, EPlOGLG00000022125, EPlOGLG00000011068, ORGLA02G0308000, EPlOGLG00000002033, ORGLA05G0029600, ORGLA09G0087200, EPlOGLG00000015822, EPlOGLG00000022375, ORGLA08G0070400, EPlOGLG00000032001, ORGLA01G0138900,
EPlOGLG00000000741, ORGLA11G0145700, EPlOGLG00000025096, EPlOGLG00000032381, ORGLA08G0063800, ORGLA01G0169800, EPlOGLG00000013027, EPlOGLG00000008893, ORGLA12G0042900, EPlOGLG00000028538, EPlOGLG00000021473, EPlOGLG00000002930, ORGLA07G0102100, EPlOGLG00000002779, EPlOGLG00000028691, EPlOGLG00000025036, ORGLA01G0413100, EPlOGLG00000019054, EPlOGLG00000028293, EPlOGLG00000005181, EPlOGLG00000037540, ORGLA04G0147300, EPlOGLG00000030117, ORGLA04G0216900, ORGLA11G0062500,
EPlOGLG00000001379, EPlOGLG00000000850, EPlOGLG00000038155, EPlOGLG00000040817, EPlOGLG00000016272, ORGLA05G0078100, EPlOGLG00000015585, ORGLA03G0010600, EPlOGLG00000037010, EPlOGLG00000023607, EPlOGLG00000003254, ORGLA03G0221800, EPlOGLG00000021070, ORGLA10G0033800, ORGLA09G0134000, EPlOGLG00000004833, ORGLA05G0046300, EPlOGLG00000009759, EPlOGLG00000036328, EPlOGLG00000012709, EPlOGLG00000015048, EPlOGLG00000005139, EPlOGLG00000022787, EPlOGLG00000040239, ORGLA05G0121500,
EPlOGLG00000017816, ORGLA02G0215900, EPlOGLG00000030859, EPlOGLG00000027944, EPlOGLG00000017416, EPlOGLG00000031201, EPlOGLG00000039105, ORGLA08G0234200, EPlOGLG00000025509, EPlOGLG00000033923, EPlOGLG00000012903, ORGLA04G0194500, ORGLA01G0117900, ORGLA01G0369000, EPlOGLG00000026877, ORGLA01G0232400, ORGLA11G0184400, EPlOGLG00000011162, EPlOGLG00000018498, EPlOGLG00000003353, EPlOGLG00000005415, EPlOGLG00000014958, ORGLA01G0018900, EPlOGLG00000012728, EPlOGLG00000007505,
ORGLA04G0007300, EPlOGLG00000001626, EPlOGLG00000029869, EPlOGLG00000015267, EPlOGLG00000014784, ORGLA11G0176500, EPlOGLG00000015793, EPlOGLG00000010164, EPlOGLG00000013691, EPlOGLG00000038421, ORGLA08G0191700, EPlOGLG00000004651, ORGLA12G0138700, ORGLA02G0269500, EPlOGLG00000001494, EPlOGLG00000001757, EPlOGLG00000031287, EPlOGLG00000037379, ORGLA07G0082800, ORGLA02G0297500, ORGLA05G0166800, EPlOGLG00000017711, ORGLA08G0036200, EPlOGLG00000005121, EPlOGLG00000018371,
ORGLA11G0182300, ORGLA08G0052800, ORGLA07G0034300, EPlOGLG00000036599, ORGLA10G0109000, EPlOGLG00000040254, EPlOGLG00000018178, EPlOGLG00000007529, ORGLA02G0020100, EPlOGLG00000010030, EPlOGLG00000028752, EPlOGLG00000023397, EPlOGLG00000021456, EPlOGLG00000026907, EPlOGLG00000020499, EPlOGLG00000027570, ORGLA05G0009200, EPlOGLG00000004025, EPlOGLG00000029583, ORGLA04G0002500, EPlOGLG00000023199, ORGLA08G0040500, EPlOGLG00000003836, EPlOGLG00000023113, EPlOGLG00000026242,
ORGLA02G0288400, EPlOGLG00000015797, EPlOGLG00000009595, ORGLA03G0203200, ORGLA08G0004700, ORGLA05G0027700, ORGLA07G0240900, EPlOGLG00000003381, ORGLA04G0116600, ORGLA07G0223900, EPlOGLG00000030317, ORGLA11G0098600, EPlOGLG00000025194, EPlOGLG00000013162, EPlOGLG00000017264, EPlOGLG00000006340, EPlOGLG00000004179, EPlOGLG00000007421, ORGLA07G0171900, ORGLA12G0043800, EPlOGLG00000013129, EPlOGLG00000039336, ORGLA07G0130900, EPlOGLG00000035199, ORGLA06G0166200,
ORGLA07G0200800, EPlOGLG00000028189, ORGLA09G0049300, EPlOGLG00000036998, EPlOGLG00000039957, EPlOGLG00000002521, EPlOGLG00000022379, EPlOGLG00000033206, EPlOGLG00000006347, EPlOGLG00000025341, EPlOGLG00000017714, ORGLA07G0119600, ORGLA07G0051700, EPlOGLG00000028391, EPlOGLG00000016124, ORGLA05G0130700, EPlOGLG00000026442, EPlOGLG00000038370, EPlOGLG00000029559, EPlOGLG00000004515, EPlOGLG00000019631, ORGLA02G0096500, EPlOGLG00000012960, ORGLA05G0242500, EPlOGLG00000037279,
ORGLA01G0057000, EPlOGLG00000004495, EPlOGLG00000033685, ORGLA04G0207700, ORGLA03G0170800, ORGLA07G0177700, EPlOGLG00000031810, EPlOGLG00000001405, ORGLA08G0114100, EPlOGLG00000036663, ORGLA01G0071000, EPlOGLG00000038849, EPlOGLG00000016950, EPlOGLG00000011840, ORGLA08G0164600, EPlOGLG00000034650, EPlOGLG00000026742, EPlOGLG00000021026, ORGLA02G0007400, EPlOGLG00000017204, EPlOGLG00000026953, ORGLA11G0109800, ORGLA01G0164600, psaA, EPlOGLG00000039154,
ORGLA12G0085900, ORGLA07G0118500, EPlOGLG00000027534, EPlOGLG00000027222, ORGLA10G0108300, ORGLA07G0173700, EPlOGLG00000024229, EPlOGLG00000037407, ORGLA09G0171500, EPlOGLG00000037698, EPlOGLG00000007175, EPlOGLG00000019126, ORGLA01G0360300, EPlOGLG00000030733, EPlOGLG00000009682, EPlOGLG00000020706, EPlOGLG00000017589, EPlOGLG00000037465, EPlOGLG00000008952, ORGLA03G0223700, EPlOGLG00000036399, EPlOGLG00000010974, ORGLA07G0163400, EPlOGLG00000016343, EPlOGLG00000035544,
EPlOGLG00000031576, EPlOGLG00000012558, ORGLA03G0224200, ORGLA07G0054800, ORGLA06G0053200, EPlOGLG00000013403, ORGLA03G0367200, ORGLA05G0078800, EPlOGLG00000038597, EPlOGLG00000009075, ORGLA04G0103000, ORGLA01G0361500, ORGLA01G0173600, ORGLA01G0025000, ORGLA03G0203800, ORGLA01G0061100, EPlOGLG00000014091, EPlOGLG00000006647, EPlOGLG00000024664, ORGLA07G0132400, EPlOGLG00000039301, ORGLA01G0274900, ORGLA03G0080700, EPlOGLG00000032904, EPlOGLG00000030436,
EPlOGLG00000040265, ORGLA01G0047200, EPlOGLG00000013213, ORGLA05G0149700, EPlOGLG00000011408, EPlOGLG00000027549, EPlOGLG00000022814, ORGLA11G0138300, EPlOGLG00000010846, EPlOGLG00000008661, ORGLA01G0284700, EPlOGLG00000016327, EPlOGLG00000010697, EPlOGLG00000031727, ORGLA11G0068600, EPlOGLG00000008988, ORGLA03G0217800, EPlOGLG00000004186, ORGLA06G0221700, EPlOGLG00000025204, EPlOGLG00000021862, ORGLA04G0219300, EPlOGLG00000007340, ORGLA11G0115600, EPlOGLG00000014729,
ORGLA01G0164700, EPlOGLG00000041129, ORGLA07G0033500, ORGLA07G0068900, ORGLA01G0392500, ORGLA04G0025500, ORGLA06G0075300, EPlOGLG00000003312, EPlOGLG00000029620, EPlOGLG00000003743, EPlOGLG00000028903, EPlOGLG00000037462, EPlOGLG00000010636, EPlOGLG00000017365, EPlOGLG00000017464, ORGLA02G0182200, ORGLA07G0177600, EPlOGLG00000005142, EPlOGLG00000003879, EPlOGLG00000028174, ORGLA09G0060000, ORGLA01G0082600, EPlOGLG00000031870, EPlOGLG00000006730, EPlOGLG00000026694,
EPlOGLG00000020858, ORGLA01G0171600, EPlOGLG00000002606, EPlOGLG00000036192, ORGLA06G0196300, EPlOGLG00000010993, EPlOGLG00000012292, EPlOGLG00000007050, EPlOGLG00000030885, ORGLA12G0045500, EPlOGLG00000003719, ORGLA01G0266200, EPlOGLG00000037646, ORGLA06G0264600, ORGLA07G0179100, EPlOGLG00000037457, ORGLA06G0132700, EPlOGLG00000019201, ORGLA09G0122600, ORGLA11G0116300, EPlOGLG00000006675, ORGLA04G0162900, EPlOGLG00000029845, EPlOGLG00000014652, EPlOGLG00000020047,
EPlOGLG00000017551, EPlOGLG00000020045, EPlOGLG00000014798, ORGLA11G0007400, EPlOGLG00000034266, EPlOGLG00000015959, EPlOGLG00000023239, EPlOGLG00000004239, EPlOGLG00000009365, EPlOGLG00000039659, EPlOGLG00000024874, EPlOGLG00000010646, ORGLA01G0059800, ORGLA01G0157100, EPlOGLG00000010881, EPlOGLG00000010365, ORGLA11G0082100, EPlOGLG00000009971, EPlOGLG00000010527, EPlOGLG00000023254, EPlOGLG00000035598, EPlOGLG00000001095, EPlOGLG00000029821, EPlOGLG00000021052, EPlOGLG00000020703,
ORGLA04G0240300, EPlOGLG00000026852, ORGLA10G0112400, EPlOGLG00000029586, EPlOGLG00000026169, EPlOGLG00000034338, ORGLA04G0197400, EPlOGLG00000013670, ORGLA01G0075200, EPlOGLG00000001481, ORGLA09G0160200, ORGLA03G0329100, ORGLA09G0003800, EPlOGLG00000010584, EPlOGLG00000038365, EPlOGLG00000012820, EPlOGLG00000002844, ORGLA05G0105600, EPlOGLG00000016802, ORGLA07G0185900, EPlOGLG00000030773, EPlOGLG00000004230, EPlOGLG00000038141, EPlOGLG00000018046, EPlOGLG00000037194,
ORGLA06G0104600, EPlOGLG00000036747, EPlOGLG00000021783, EPlOGLG00000012030, ORGLA05G0244100, ORGLA07G0205400, EPlOGLG00000018092, ORGLA09G0013100, ORGLA01G0339400, EPlOGLG00000036038, ORGLA12G0166500, EPlOGLG00000017255, EPlOGLG00000020442, EPlOGLG00000007614, EPlOGLG00000001661, ORGLA03G0406700, ORGLA05G0027900, ORGLA03G0374500, EPlOGLG00000008300, EPlOGLG00000039653, EPlOGLG00000034226, EPlOGLG00000010539, EPlOGLG00000019764, ORGLA02G0119500, EPlOGLG00000008106,
ORGLA03G0180900, ORGLA09G0016600, ORGLA02G0331200, ORGLA01G0144300, EPlOGLG00000016428, EPlOGLG00000013321, EPlOGLG00000009887, EPlOGLG00000006732, EPlOGLG00000012688, EPlOGLG00000006589, EPlOGLG00000013582, ORGLA01G0350200, EPlOGLG00000014441, EPlOGLG00000015846, EPlOGLG00000029075, ORGLA06G0070500, EPlOGLG00000011710, EPlOGLG00000010413, EPlOGLG00000034112, ORGLA03G0301000, EPlOGLG00000008796, EPlOGLG00000016072, EPlOGLG00000025733, EPlOGLG00000008570, EPlOGLG00000027536,
Ogl11g0039H06_23, EPlOGLG00000036228, ORGLA04G0167600, EPlOGLG00000035595, EPlOGLG00000028202, EPlOGLG00000034377, ORGLA03G0198000, EPlOGLG00000039121, EPlOGLG00000013760, EPlOGLG00000020063, EPlOGLG00000009423, EPlOGLG00000034310, EPlOGLG00000027525, EPlOGLG00000025190, EPlOGLG00000006791, ORGLA04G0169300, EPlOGLG00000008631, EPlOGLG00000033434, ORGLA02G0057500, ORGLA02G0080800, EPlOGLG00000010127, EPlOGLG00000035568, ORGLA04G0099000, EPlOGLG00000026478, EPlOGLG00000002910,
EPlOGLG00000014256, EPlOGLG00000035222, ORGLA02G0305500, EPlOGLG00000017268, ORGLA12G0160100, ORGLA01G0082800, EPlOGLG00000007226, ORGLA02G0057200, ORGLA04G0023600, EPlOGLG00000031159, EPlOGLG00000003504, EPlOGLG00000015638, EPlOGLG00000039132, ORGLA06G0154100, EPlOGLG00000032307, EPlOGLG00000028402, EPlOGLG00000002715, EPlOGLG00000034703, ORGLA08G0036000, EPlOGLG00000029468, EPlOGLG00000011415, ORGLA06G0176100, EPlOGLG00000000335, EPlOGLG00000005386, EPlOGLG00000006851,
EPlOGLG00000029610, EPlOGLG00000005416, EPlOGLG00000037603, EPlOGLG00000019288, EPlOGLG00000017078, ORGLA01G0336400, ORGLA11G0182100, ORGLA01G0349200, ORGLA01G0355700, EPlOGLG00000039150, ORGLA10G0109500, EPlOGLG00000009347, ORGLA05G0046800, ORGLA09G0033000, ORGLA08G0200500, EPlOGLG00000037586, EPlOGLG00000023574, EPlOGLG00000007160, EPlOGLG00000026683, EPlOGLG00000029645, EPlOGLG00000031882, ORGLA07G0179400, EPlOGLG00000001510, EPlOGLG00000029617, EPlOGLG00000003757,
EPlOGLG00000039143, ORGLA04G0010700, ORGLA06G0201500, EPlOGLG00000017105, EPlOGLG00000027105, EPlOGLG00000005869, EPlOGLG00000011631, EPlOGLG00000038154, EPlOGLG00000018641, EPlOGLG00000021686, EPlOGLG00000003400, EPlOGLG00000037494, EPlOGLG00000003398, ORGLA04G0119900, EPlOGLG00000010444, EPlOGLG00000029515, EPlOGLG00000014414, EPlOGLG00000002988, EPlOGLG00000013338, ORGLA10G0001500, EPlOGLG00000033415, EPlOGLG00000027515, ORGLA05G0036400, EPlOGLG00000002912, EPlOGLG00000035070,
EPlOGLG00000019299, ORGLA06G0001500, EPlOGLG00000024345, EPlOGLG00000010308, EPlOGLG00000025904, EPlOGLG00000017079, ORGLA09G0087400, EPlOGLG00000016954, EPlOGLG00000009659, EPlOGLG00000016670, ORGLA03G0015900, EPlOGLG00000006530, EPlOGLG00000029592, EPlOGLG00000016286, EPlOGLG00000031015, EPlOGLG00000017971, EPlOGLG00000040699, EPlOGLG00000004234, EPlOGLG00000013148, ORGLA06G0252500, EPlOGLG00000030380, ORGLA11G0111300, EPlOGLG00000038999, EPlOGLG00000001289, EPlOGLG00000038972,
EPlOGLG00000003329, EPlOGLG00000018091, EPlOGLG00000014469, ORGLA11G0072600, EPlOGLG00000039171, EPlOGLG00000024048, EPlOGLG00000020625, ORGLA12G0182000, EPlOGLG00000009642, EPlOGLG00000025074, ORGLA03G0015300, EPlOGLG00000014500, EPlOGLG00000027113, EPlOGLG00000009021, EPlOGLG00000004066, EPlOGLG00000008364, ORGLA02G0021600, EPlOGLG00000008264, ORGLA02G0332100, ORGLA05G0172500, ORGLA03G0309800, EPlOGLG00000039095, ORGLA06G0233200, ORGLA04G0103300, ORGLA04G0176200,
EPlOGLG00000018393, EPlOGLG00000020622, ORGLA11G0215400, EPlOGLG00000031438, ORGLA06G0112000, EPlOGLG00000012186, EPlOGLG00000023302, EPlOGLG00000021434, EPlOGLG00000029625, EPlOGLG00000004417, EPlOGLG00000017176, EPlOGLG00000031596, EPlOGLG00000029628, EPlOGLG00000019257, ORGLA06G0283900, EPlOGLG00000003331, ORGLA01G0350700, ORGLA11G0149500, ORGLA08G0165300, ORGLA10G0095400, EPlOGLG00000019150, EPlOGLG00000005986, EPlOGLG00000034951, EPlOGLG00000027492, ORGLA08G0179000,
EPlOGLG00000034233, EPlOGLG00000003910, EPlOGLG00000007222, ORGLA05G0142500, ORGLA05G0020400, EPlOGLG00000020154, EPlOGLG00000013097, EPlOGLG00000038662, EPlOGLG00000016316, EPlOGLG00000015052, EPlOGLG00000033454, EPlOGLG00000014368, ORGLA04G0073200, EPlOGLG00000033044, ORGLA03G0174200, EPlOGLG00000039618, EPlOGLG00000017429, EPlOGLG00000011370, ORGLA10G0063000, ORGLA07G0082700, EPlOGLG00000017213, EPlOGLG00000014899, ORGLA07G0102300, EPlOGLG00000017065, EPlOGLG00000000314,
ORGLA09G0090300, EPlOGLG00000003151, ORGLA07G0035400, ORGLA11G0041800, EPlOGLG00000023672, EPlOGLG00000031473, ORGLA03G0306600, EPlOGLG00000005182, ORGLA09G0174700, ORGLA11G0135700, EPlOGLG00000015107, EPlOGLG00000027835, EPlOGLG00000038731, EPlOGLG00000012281, EPlOGLG00000030857, EPlOGLG00000012021, ORGLA11G0213800, ORGLA12G0121400, EPlOGLG00000003315, ORGLA09G0161600, ORGLA04G0061500, EPlOGLG00000002592, ORGLA06G0045600, ORGLA06G0138400, EPlOGLG00000004451,
EPlOGLG00000033101, EPlOGLG00000008920, EPlOGLG00000029636, ORGLA12G0128500, ORGLA02G0328900, ORGLA06G0222600, EPlOGLG00000003340, EPlOGLG00000014628, EPlOGLG00000011284, EPlOGLG00000032364, ORGLA12G0107900, ORGLA12G0110100, EPlOGLG00000038513, ORGLA03G0209600, ORGLA08G0183600, EPlOGLG00000028214, ORGLA05G0019500, ORGLA01G0308400, EPlOGLG00000013500, EPlOGLG00000025884, EPlOGLG00000016693, ORGLA07G0035800, ORGLA03G0217300, EPlOGLG00000016290, ORGLA06G0264200
